Protoporphyrin-IX biosynthesis in Pichia membranifaciens

Class: Porphyrin-containing compound metabolism. Proteins placed by automatic annotation (unreviewed entries).

Sub-pathway: 5-aminolevulinate from glycine
Step 1 of 1: 5-aminolevulinate synthase (EC 2.3.1.37). Genes: PMKS-002187 (A0A1Q2YH47)
  succinyl-CoA + glycine + H(+) = 5-aminolevulinate + CO2 + CoA [RHEA:12921]

Sub-pathway: coproporphyrinogen-III from 5-aminolevulinate
Step 1 of 4: porphobilinogen synthase (EC 4.2.1.24). Genes: PMKS-000108 (A0A1Q2YB49)
  2 5-aminolevulinate = porphobilinogen + 2 H2O + H(+) [RHEA:24064]
Step 4 of 4: uroporphyrinogen decarboxylase (EC 4.1.1.37). Genes: PMKS-000581 (A0A1Q2YC55)
  uroporphyrinogen III + 4 H(+) = coproporphyrinogen III + 4 CO2 [RHEA:19865]
  uroporphyrinogen I + 4 H(+) = coproporphyrinogen I + 4 CO2 [RHEA:31239]

Not placed at a step:
Other members. Genes: PMKS-000221 (A0A1Q2YB46), PMKS-001376 (A0A1Q2YEH3)
